Methionine biosynthesis in Halobacillus halophilus DSM 2266

Genome GCF_000284515.1 (Bacilli); 6 of 10 orthologous groups present.

- ThrA, Homoserine dehydrogenase (COG0460; EC 1.1.1.3): HBHAL_RS16950 (WP_014644724.1, 431 aa), HBHAL_RS18915 (WP_014645134.1, 350 aa)
- MetC, Cystathionine gamma-synthase (COG0626; EC 2.5.1.48): HBHAL_RS01595 (WP_014641586.1, 382 aa), HBHAL_RS03505 (WP_014641964.1, 399 aa), HBHAL_RS03510 (WP_014641965.1, 369 aa), HBHAL_RS05065 (WP_014642287.1, 378 aa), HBHAL_RS18325 (WP_014645007.1, 397 aa), HBHAL_RS18925 (WP_014645136.1, 397 aa)
- MET2, Homoserine O-acetyltransferase (COG2021; EC 2.3.1.31): HBHAL_RS18400 (WP_014645024.1, 350 aa)
- MET17, O-acetylhomoserine sulfhydrylase (COG2873; EC 2.5.1.49): HBHAL_RS18395 (WP_014645023.1, 567 aa)
- MetH1, Methionine synthase I (cobalamin-dependent), methyltransferase domain (COG0646; EC 2.1.1.13): HBHAL_RS03500 (WP_014641963.1, 349 aa)
- MetK, S-adenosylmethionine synthetase (COG0192; EC 2.5.1.6): HBHAL_RS13945 (WP_014644085.1, 398 aa)
Not found in this genome: MetA (COG1897), MetE (COG0620), MetH2 (COG1410), MetK2 (COG1812)
